# Glyoxylate and dicarboxylate metabolism - Stutzerimonas balearica
KEGG pathway pbm00630
Organism: Stutzerimonas balearica (Prokaryotes > Bacteria > other Gammaproteobacteria > Stutzerimonas)
The steps and any description are KEGG's general ones. This genome's genes are matched to them by orthology.
Class: Metabolism > Carbohydrate metabolism

[Glyoxylate cycle (module M00012, partly present)]
(1) Acetyl-CoA + Oxaloacetate <=> Citrate. Citrate + CoA <=> Acetyl-CoA + H2O + Oxaloacetate (R00351, EC 2.3.3.1, 2.3.3.5). Catalysed by citrate synthase: gltA (CL52_08255); 2-methylcitrate synthase: CL52_08580.
(2) Citrate <=> cis-Aconitate. Citrate <=> cis-Aconitate + H2O (R01325, EC 4.2.1.3). Catalysed by aconitate hydratase 2 / 2-methylisocitrate dehydratase: CL52_08635; aconitate hydratase A / 2-methylisocitrate dehydratase: CL52_08150.
(3) cis-Aconitate <=> Isocitrate. Isocitrate <=> cis-Aconitate + H2O (R01900, EC 4.2.1.3). Catalysed by aconitate hydratase 2 / 2-methylisocitrate dehydratase: CL52_08635; aconitate hydratase A / 2-methylisocitrate dehydratase: CL52_08150.
(4) Isocitrate => Glyoxylate. Isocitrate <=> Succinate + Glyoxylate (R00479, EC 4.1.3.1). Catalysed by isocitrate/methylisocitrate lyase: CL52_10310.
(5) Acetyl-CoA + Glyoxylate <=> (S)-Malate. (S)-Malate + CoA <=> Acetyl-CoA + H2O + Glyoxylate (R00472, EC 2.3.3.9). Catalysed by malate synthase: CL52_02010, CL52_18700.
(6) (S)-Malate <=> Oxaloacetate. Reaction R00342. No gene is listed for this step.

[Further reactions]
- Acetyl-CoA => Acetoacetyl-CoA. 2 Acetyl-CoA <=> CoA + Acetoacetyl-CoA (R00238, EC 2.3.1.9). Catalysed by acetyl-CoA C-acetyltransferase: CL52_04915, CL52_10100, CL52_08755.
- (R)-3-Hydroxybutanoyl-CoA => Crotonoyl-CoA. (R)-3-Hydroxybutanoyl-CoA <=> Crotonoyl-CoA + H2O (R03027, EC 4.2.1.55). Catalysed by 3-hydroxybutyryl-CoA dehydratase: CL52_14415.
- 2-Phosphoglycolate => Glycolate. 2-Phosphoglycolate + H2O <=> Glycolate + Orthophosphate (R01334, EC 3.1.3.18). Catalysed by phosphoglycolate phosphatase: CL52_07275, CL52_02875.
- Glycolate + Oxygen <=> Glyoxylate + Hydrogen peroxide (R00475, EC 1.1.3.15). Catalysed by glycolate dehydrogenase FAD-linked subunit: CL52_01990; glycolate dehydrogenase FAD-binding subunit: glcE (CL52_01995); glycolate dehydrogenase iron-sulfur subunit: glcF (CL52_02000).
- Hydrogen peroxide => Oxygen. 2 Hydrogen peroxide <=> Oxygen + 2 H2O (R00009, EC 1.11.1.6). Catalysed by catalase: katE (CL52_20260), CL52_17560.
- Glycine => L-Serine. 5,10-Methylenetetrahydrofolate + Glycine + H2O <=> Tetrahydrofolate + L-Serine (R00945, EC 2.1.2.1). Catalysed by glycine hydroxymethyltransferase: glyA (CL52_03985).
- Hydroxypyruvate => D-Glycerate. D-Glycerate + NAD+ <=> Hydroxypyruvate + NADH + H+ (R01388, EC 1.1.1.29). Catalysed by glycerate dehydrogenase: CL52_15805.
- Glycine => Ammonia. Glycine + Tetrahydrofolate + NAD+ <=> 5,10-Methylenetetrahydrofolate + Ammonia + CO2 + NADH + H+ (R01221, EC 1.4.1.27). Catalysed by glycine cleavage system P protein (glycine dehydrogenase): CL52_01270; dihydrolipoyl dehydrogenase: CL52_08290; glycine cleavage system T protein (aminomethyltransferase): CL52_01260; glycine cleavage system H protein: CL52_01265, CL52_00720.
- Glyoxylate => 2-Hydroxy-3-oxopropanoate. 2 Glyoxylate <=> 2-Hydroxy-3-oxopropanoate + CO2 (R00013, EC 4.1.1.47). Catalysed by tartronate-semialdehyde synthase: CL52_05470.
- Formate <=> CO2. Formate + NAD+ <=> H+ + CO2 + NADH (R00519, EC 1.17.1.9). Catalysed by formate dehydrogenase major subunit: CL52_00545, CL52_00550, CL52_09645, CL52_09650, CL52_13660; formate dehydrogenase iron-sulfur subunit: CL52_00555, CL52_09640; formate dehydrogenase subunit gamma: CL52_00560, CL52_09635.
- Oxalate => Oxalyl-CoA. ATP + Oxalate + CoA <=> AMP + Diphosphate + Oxalyl-CoA (R01558, EC 6.2.1.8). Catalysed by oxalate---CoA ligase: CL52_19710.
- Glycolate => Glyoxylate. Glycolate + Acceptor <=> Glyoxylate + Reduced acceptor (R00476, EC 1.1.99.14). Catalysed by glycolate dehydrogenase FAD-linked subunit: CL52_01990; glycolate dehydrogenase FAD-binding subunit: glcE; glycolate dehydrogenase iron-sulfur subunit: glcF.
- Glycolate <=> Glyoxylate. Glycolate + NAD+ <=> Glyoxylate + NADH + H+ (R00717, EC 1.1.1.29). Catalysed by glycerate dehydrogenase: CL52_15805.
- L-Glutamate => L-Glutamine. ATP + L-Glutamate + Ammonia <=> ADP + Orthophosphate + L-Glutamine (R00253, EC 6.3.1.2). Catalysed by glutamine synthetase: glnA (CL52_01665), CL52_00700, CL52_20020, CL52_20030, CL52_17240.
- Hydroxypyruvate <=> 2-Hydroxy-3-oxopropanoate (R01394, EC 5.3.1.22). Catalysed by hydroxypyruvate isomerase: CL52_05465, CL52_14460.
- D-Glycerate <=> 2-Hydroxy-3-oxopropanoate. D-Glycerate + NAD+ <=> 2-Hydroxy-3-oxopropanoate + NADH + H+ (R01745, EC 1.1.1.60). Catalysed by 2-hydroxy-3-oxopropionate reductase: CL52_05460.
- D-Glycerate <=> 2-Hydroxy-3-oxopropanoate. D-Glycerate + NADP+ <=> 2-Hydroxy-3-oxopropanoate + NADPH + H+ (R01747, EC 1.1.1.60). Catalysed by 2-hydroxy-3-oxopropionate reductase: CL52_05460.
- D-Glycerate => 2-Phospho-D-glycerate. D-Glycerate + ATP <=> 2-Phospho-D-glycerate + ADP (R08572, EC 2.7.1.165). Catalysed by glycerate 2-kinase: CL52_05455.
- Acetate => Acetyl-CoA. ATP + Acetate + CoA <=> AMP + Diphosphate + Acetyl-CoA (R00235, EC 6.2.1.1). Catalysed by acetyl-CoA synthetase: CL52_12110.
- 4-Hydroxy-2-oxoglutarate <=> Pyruvate + Glyoxylate (R00470, EC 4.1.3.42). Catalysed by 2-dehydro-3-deoxyphosphogluconate aldolase / (4S)-4-hydroxy-2-oxoglutarate aldolase: CL52_07800, CL52_16830.
- N-Formylderivatives => Formate. 10-Formyltetrahydrofolate + H2O <=> Formate + Tetrahydrofolate (R00944, EC 3.5.1.10). Catalysed by formyltetrahydrofolate deformylase: CL52_15595.

[Modules complete in this genome]
- Glycine cleavage system (M00621)
